A KEGG organism pathway
Organism: Thermocrinis albus (Prokaryotes > Bacteria > Aquificota > Thermocrinis)
Projected from a reference pathway through KEGG orthologs, so not all of it need apply to this organism.

## Reactions
- UDP-glucose <=> UDP-glucuronate. UDP-glucose + H2O + 2 NAD+ <=> UDP-glucuronate + 2 NADH + 2 H+ (R00286, EC 1.1.1.22). Catalysed by UDPglucose 6-dehydrogenase: Thal_1243.
- D-Glucose 1-phosphate => UDP-glucose. UTP + D-Glucose 1-phosphate <=> Diphosphate + UDP-glucose (R00289, EC 2.7.7.9). Catalysed by UTP--glucose-1-phosphate uridylyltransferase: Thal_0477.
- D-Ribulose 5-phosphate <=> D-Xylulose 5-phosphate (R01529, EC 5.1.3.1). Catalysed by ribulose-phosphate 3-epimerase: Thal_0607.
- D-Ribulose 1-phosphate <=> Glycerone phosphate + Glycolaldehyde (R12696, EC 4.1.2.17). Catalysed by L-fuculose-phosphate aldolase: Thal_1241.

This pathway is Pentose and glucuronate interconversions - Thermocrinis albus.
KEGG pathway tal00040
Class: Metabolism > Carbohydrate metabolism
